Organism: Pisum sativum

Inferred computationally, by protein orthology, from the curated rice pathway; names of forms and residue numbers follow that pathway's proteins.

Steps:

Step 1: chlorophyll a+diphosphate->chlorophyllide a+phytyl-PP
Equation: chlorophyll a + PPi → chlorophyllide a + phytyl-PP
Takes place in: plastid stroma
Where:
  phytyl-PP = (E)-3,7,11,15-tetramethylhexadec-2-en-1-yl diphosphate

Pathway: Chlorophyll cycle
Plant Reactome R-PSA-1119320; GO: chlorophyll cycle (GO:0033354)

Part of: Cofactor biosyntheses